Pathway: Quorum sensing - Pseudomonas cannabina pv. alisalensis
KEGG pathway pcab02024
Organism: Pseudomonas cannabina pv. alisalensis (Prokaryotes > Bacteria > other Gammaproteobacteria > Pseudomonas)
The steps and any description are KEGG's general ones. This genome's genes are matched to them by orthology.
Class: Cellular Processes > Cellular community - prokaryotes

## Interactions and regulation (reference wiring, genes placed by orthology)
* Key: -> activation, -| inhibition, => induced expression, =| repressed expression, --- binding, -+- dissociation, ..> indirect effect, -/- lost interaction, ... state change.
* JGS08_18295 [qseC] -> JGS08_18290 [qseB]; JGS08_16610 [kdpE] (phosphorylation)
* crp/JGS08_00590 [crp] => JGS08_00750 [zur]
* JGS08_13405 [toxJ] => ribA; ribD; JGS08_05670 [oprM] group (JGS08_05670 [oprM], JGS08_12560 [oprM], JGS08_13805 [oprM], JGS08_17045 [oprM], JGS08_21025 [oprM])

## Genes
* hfq (JGS08_23620): RNA chaperone Hfq [K03666]
* JGS08_02015: anthranilate synthase component I [K01657; EC 4.1.3.27]
* JGS08_02140: aminodeoxychorismate/anthranilate synthase component II [K01658; EC 4.1.3.27]
* JGS08_06655: 3-deoxy-7-phosphoheptulonate synthase class II [K01626; EC 2.5.1.54]
* JGS08_12355: 3-deoxy-7-phosphoheptulonate synthase [K01626; EC 2.5.1.54]
* JGS08_16505: 3-deoxy-7-phosphoheptulonate synthase [K01626; EC 2.5.1.54]
* JGS08_18295: sensor histidine kinase N-terminal domain-containing protein [K07645; EC 2.7.13.3]
* JGS08_18290: response regulator [K07666]
* JGS08_16610: response regulator [K07667]
* JGS08_01670: ABC transporter substrate-binding protein [K02055]
* JGS08_01990: polyamine ABC transporter substrate-binding protein [K02055]
* JGS08_14225: ABC transporter substrate-binding protein [K02055]
* JGS08_14855: ABC transporter substrate-binding protein [K02055]
* JGS08_20330: extracellular solute-binding protein [K02055]
* JGS08_01675: ABC transporter permease [K02053]
* JGS08_01680: ABC transporter permease subunit [K02053]
* JGS08_02000: ABC transporter permease [K02053]
* JGS08_08790: ABC transporter permease [K02053]
* JGS08_14235: ABC transporter permease [K02053]
* JGS08_14835: ABC transporter permease [K02053]
* JGS08_01995: ABC transporter permease [K02054]
* JGS08_08795: ABC transporter permease subunit [K02054]
* JGS08_14230: ABC transporter permease [K02054]
* JGS08_14830: ABC transporter permease [K02054]
* JGS08_01685: ABC transporter ATP-binding protein [K02052]
* JGS08_01985: ABC transporter ATP-binding protein [K02052]
* JGS08_08785: ABC transporter ATP-binding protein [K02052]
* JGS08_14240: ABC transporter ATP-binding protein [K02052]
* JGS08_14825: ABC transporter ATP-binding protein [K02052]
* JGS08_19825: branched-chain amino acid ABC transporter substrate-binding protein [K01999]
* JGS08_23500: branched-chain amino acid ABC transporter substrate-binding protein [K01999]
* livH (JGS08_19830): high-affinity branched-chain amino acid ABC transporter permease LivH [K01997]
* JGS08_23495: branched-chain amino acid ABC transporter permease LivH [K01997]
* JGS08_19835: high-affinity branched-chain amino acid ABC transporter permease LivM [K01998]
* livM (JGS08_23490): high-affinity branched-chain amino acid ABC transporter permease LivM [K01998]
* livG (JGS08_19840): high-affinity branched-chain amino acid ABC transporter ATP-binding protein LivG [K01995]
* JGS08_23485: ATP-binding cassette domain-containing protein [K01995]
* JGS08_19845: ABC transporter ATP-binding protein [K01996]
* JGS08_23480: ABC transporter ATP-binding protein [K01996]
* JGS08_19775: long-chain fatty acid--CoA ligase [K01897; EC 6.2.1.3]
* JGS08_19780: long-chain-fatty-acid--CoA ligase [K01897; EC 6.2.1.3]
* JGS08_00590: cyclic nucleotide-binding domain-containing protein [K10914]
* crp (JGS08_02160): cAMP-activated global transcriptional regulator CRP [K10914]
* JGS08_00750: transcriptional repressor [K09823]
* JGS08_13405: helix-turn-helix transcriptional regulator [K20330]
* ribA (JGS08_22915): GTP cyclohydrolase II [K01497; EC 3.5.4.25]
* ribD (JGS08_22945): bifunctional diaminohydroxyphosphoribosylaminopyrimidine deaminase/5-amino-6-(5-phosphoribosylamino)uracil reductase RibD [K11752; EC 3.5.4.26, 1.1.1.193]
* JGS08_05670: efflux transporter outer membrane subunit [K18139]
* JGS08_12560: efflux transporter outer membrane subunit [K18139]
* JGS08_13805: efflux transporter outer membrane subunit [K18139]
* JGS08_17045: efflux transporter outer membrane subunit [K18139]
* JGS08_21025: AdeC/AdeK/OprM family multidrug efflux complex outer membrane factor [K18139]
* JGS08_11490: ABC transporter substrate-binding protein [K02035]
* JGS08_12240: ABC transporter substrate-binding protein [K02035]
* JGS08_13460: ABC transporter substrate-binding protein [K02035]
* JGS08_22165: ABC transporter substrate-binding protein [K02035]
* JGS08_25310: ABC transporter substrate-binding protein [K02035]
* JGS08_11485: ABC transporter permease [K02033]
* JGS08_12235: ABC transporter permease [K02033]
* JGS08_13480: ABC transporter permease [K02033]
* JGS08_15215: ABC transporter permease [K02033]
* JGS08_22185: ABC transporter permease [K02033]
* JGS08_25305: ABC transporter permease [K02033]
* JGS08_11480: ABC transporter permease [K02034]
* JGS08_12230: ABC transporter permease [K02034]
* JGS08_13475: ABC transporter permease [K02034]
* JGS08_15220: ABC transporter permease [K02034]
* JGS08_25300: ABC transporter permease [K02034]
* JGS08_11475: ABC transporter ATP-binding protein [K02031]
* JGS08_12225: ABC transporter ATP-binding protein [K02031]
* JGS08_13470: ABC transporter ATP-binding protein [K02031]
* JGS08_22175: ABC transporter ATP-binding protein [K02031]
* JGS08_25295: ABC transporter ATP-binding protein [K02031]
* JGS08_11470: ABC transporter ATP-binding protein [K02032]
* JGS08_13465: ABC transporter ATP-binding protein [K02032]
* JGS08_15230: ATP-binding cassette domain-containing protein [K02032]
* JGS08_22170: ABC transporter ATP-binding protein [K02032]
* yidC (JGS08_26795): membrane protein insertase YidC [K03217]
* secE (JGS08_02285): preprotein translocase subunit SecE [K03073]
* secG (JGS08_21895): preprotein translocase subunit SecG [K03075]
* secY (JGS08_02450): preprotein translocase subunit SecY [K03076]
* yajC (JGS08_18670): preprotein translocase subunit YajC [K03210]
* secA (JGS08_21435): preprotein translocase subunit SecA [K03070; EC 7.4.2.8]
* ftsY (JGS08_01125): signal recognition particle-docking protein FtsY [K03110]
* secB (JGS08_25050): protein-export chaperone SecB [K03071]
* ffh (JGS08_07330): signal recognition particle protein [K03106; EC 3.6.5.4]
